DTDP-L-rhamnose biosynthesis in Flavobacterium amnicola

Class: Carbohydrate biosynthesis. Proteins placed by automatic annotation (unreviewed entries).

Member: dTDP-4-dehydrorhamnose 3,5-epimerase (EC 5.1.3.13). Genes: rfbC (EQG63_03115, A0A4Q1K5R7)
  dTDP-4-dehydro-6-deoxy-alpha-D-glucose = dTDP-4-dehydro-beta-L-rhamnose [RHEA:16969]
Member: dTDP-4-dehydrorhamnose reductase (EC 1.1.1.133). Genes: rfbD (EQG63_03110, A0A4V1N295)
  dTDP-beta-L-rhamnose + NADP(+) = dTDP-4-dehydro-beta-L-rhamnose + NADPH + H(+) [RHEA:21796]
